D-ribose degradation in Streptomyces paludis

Class: Carbohydrate metabolism. Proteins placed by automatic annotation (unreviewed entries).

Sub-pathway: D-ribose 5-phosphate from beta-D-ribopyranose
Step 1 of 2: D-ribose pyranase (EC 5.4.99.62). Genes: rbsD (DVK44_01590, A0A345HIQ4)
  beta-D-ribopyranose = beta-D-ribofuranose [RHEA:25432]
Step 2 of 2: ribokinase (EC 2.7.1.15). Genes: rbsK (DVK44_01585, A0A345HIQ3), rbsK (DVK44_06080, A0A345HKV5), rbsK (DVK44_34270, A0A345HZ38)
  D-ribose + ATP = D-ribose 5-phosphate + ADP + H(+) [RHEA:13697]
